Gemmobacter-aquarius (paromita98/RECONSTRUCTION-OF-GENOME-SCALE-METABOLIC-MODEL): allantoin degradation to ureidoglycolate II (ammonia producing)
Organism: Paragemmobacter aquarius
5 reactions.

1. Allantoin amidohydrolase, EC 3.5.2.5
   H2O + Allantoin -> Allantoate  (cytosol)

2. allantoate amidinohydrolase (decarboxylating), EC 3.5.3.9
   H2O + 2 H+ + Allantoate -> CO2 + NH3 + Ureidoglycine  (cytosol)

3. allantoate amidohydrolase, EC 3.5.3.9
   2 H2O + 2 H+ + Allantoate -> CO2 + 2 NH3 + Ureidoglycolate  (cytosol)

4. Allantoin amidohydrolase, EC 3.5.2.5
   H2O + (R)-Allantoin -> Allantoate  (cytosol)

5. (S)(+)-Allantoin amidohydrolase, EC 3.5.2.5
   H2O + (S)-(+)-allantoin -> Allantoate  (cytosol)